5-methoxycarbonylmethyl-2-thiouridine-tRNA biosynthesis in Phytophthora nicotianae P1569

Class: tRNA modification. Proteins placed by automatic annotation (unreviewed entries).

Member: tRNA carboxymethyluridine synthase (EC 2.3.1.311). Genes: F443_19162 (V9E5P1), F443_05659 (V9FJD1)
  uridine(34) in tRNA + acetyl-CoA + S-adenosyl-L-methionine + H2O = 5-(carboxymethyl)uridine(34) in tRNA + 5'-deoxyadenosine + L-methionine + CoA + 2 H(+) [RHEA:61020]
Other members. Genes: F443_20501 (V9E0Y2), F443_20063 (V9E295), F443_17212 (V9ECM6), F443_04151 (V9FNZ9), F443_01753 (V9FVS5)
